VARS2
Organism: Homo sapiens
Evidence: text mining, prediction, high-throughput screens or automatic expansion of pathway diagrams; not curated as such by hand
Identifier: Q5ST30
Protein name: Valine--tRNA ligase, mitochondrial

Text-mined or predicted regulation:
1. Transcription factors without a cited paper, each regulates transcription of VARS2: CTCF, EGR1, PRDM14, STAT1, ZNF263 [PAZAR, DoRothEA confidence D]; FOS [JASPAR, PAZAR, DoRothEA confidence C]; FOXP1 [HOCOMOCO, PAZAR, DoRothEA confidence C]; HNF4A [HOCOMOCO, JASPAR, PAZAR, DoRothEA confidence C]; KLF13, ZBTB11, ZNF197 [ReMap, DoRothEA confidence D]